Organism: Triticum aestivum
Source: MapMan bin assignment (PLAZA 5.0)

Thiouridylase (3):
- LOC123093333 (tRNA-specific 2-thiouridylase MnmA)
- LOC123084748 (tRNA-specific 2-thiouridylase MnmA)
- LOC123098615 (tRNA-specific 2-thiouridylase MnmA)

MapMan bin: RNA processing > organelle machinery > RNA modification > tRNA modification > MnmA pathway
Identifier: 16.11.3.1.1
Parent bin: RNA processing > organelle machinery > RNA modification > tRNA modification
Child terms with annotated genes: RNA processing > organelle machinery > RNA modification > tRNA modification > MnmA pathway > tRNA thiouridylase (3)
